L-tyrosine biosynthesis in Salimicrobium jeotgali

Class: Amino-acid biosynthesis. Proteins placed by automatic annotation (unreviewed entries).

Sub-pathway: (4-hydroxyphenyl)pyruvate from prephenate (NAD(+) route)
Step 1 of 1: prephenate dehydrogenase (EC 1.3.1.12). Genes: MJ3_01572 (K2FP24)
  prephenate + NAD(+) = 3-(4-hydroxyphenyl)pyruvate + CO2 + NADH [RHEA:13869]
